Asparagine biosynthesis in Methyloprofundus sp.

Genome GCA_016592635.1 (Gammaproteobacteria); 1 of 2 orthologous groups present.

- AsnB, Asparagine synthetase B (glutamine-hydrolyzing) (COG0367; EC 6.3.5.4): methR_P2609 (BCG64816.1, 600 aa), methR_P2616 (BCG64823.1, 629 aa)
  L-aspartate + L-glutamine + ATP + H2O = L-asparagine + L-glutamate + AMP + diphosphate + H(+)
Not found in this genome: AsnA (COG2502)
